Pathway: Phosphonate and phosphinate metabolism - Alloyangia pacifica
KEGG pathway ypac00440
Organism: Alloyangia pacifica (Prokaryotes > Bacteria > Alphaproteobacteria > Alloyangia)
Genes are placed on KEGG's reference pathway by orthology. The organism may not use every step.
Only part of this genome's gene assignments is listed here.
Class: Metabolism > Metabolism of other amino acids

Natural products containing carbon-phosphorous bonds, so-called C-P compounds, are derivatives of phosphonate and phosphinate with substitution of alkyl group for hydrogen of phosphorus-hydrogen bonds. C-P compounds have been found in many organisms, but only protists and bacteria, mostly Actinobacteria, have biosynthetic capacity. A common reaction in the biosynthetic pathway is C-P bond forming reaction from phosphoenolpyruvate (PEP) to phosphonopyruvate (PnPy) catalyzed by PEP phosphomutase. 2-Aminoethylphosphonate (AEP) is the most abundant C-P compound in the natural world. AEP derivatives include phosphonoprotein, phosphonoglycan, and phosphonolipid. Other known C-P compounds are bioactive substances used in medicine (antibiotics) and agriculture (herbicide) such as fosfomycin, FR-33289, rhizocticin, and bialaphos.

Reactions:
  Methylphosphonate => alpha-D-Ribose 1-methylphosphonate 5-triphosphate. ATP + Methylphosphonate <=> alpha-D-Ribose 1-methylphosphonate 5-triphosphate + Adenine (R10185, EC 2.7.8.37). Catalysed by alpha-D-ribose 1-methylphosphonate 5-triphosphate synthase subunit PhnL: phnL (CEW88_09545); alpha-D-ribose 1-methylphosphonate 5-triphosphate synthase subunit PhnI: CEW88_09565; alpha-D-ribose 1-methylphosphonate 5-triphosphate synthase subunit PhnH: CEW88_09570; alpha-D-ribose 1-methylphosphonate 5-triphosphate synthase subunit PhnG: phnG (CEW88_09575).
  alpha-D-Ribose 1-methylphosphonate 5-triphosphate => alpha-D-Ribose 1-methylphosphonate 5-phosphate. alpha-D-Ribose 1-methylphosphonate 5-triphosphate + H2O <=> alpha-D-Ribose 1-methylphosphonate 5-phosphate + Diphosphate (R10186, EC 3.6.1.63). Catalysed by alpha-D-ribose 1-methylphosphonate 5-triphosphate diphosphatase: CEW88_09530, CEW88_09585, CEW88_12475.
  alpha-D-Ribose 1-methylphosphonate 5-phosphate => Methane + alpha-D-Ribose 1,2-cyclic phosphate 5-phosphate. alpha-D-Ribose 1-methylphosphonate 5-phosphate + S-Adenosyl-L-methionine + Reduced acceptor <=> alpha-D-Ribose 1,2-cyclic phosphate 5-phosphate + Methane + L-Methionine + 5'-Deoxyadenosine + Acceptor (R10204, EC 4.7.1.1). Catalysed by alpha-D-ribose 1-methylphosphonate 5-phosphate C-P lyase: CEW88_09555.
  alpha-D-Ribose 1,2-cyclic phosphate 5-phosphate => D-Ribose 1,5-bisphosphate. alpha-D-Ribose 1,2-cyclic phosphate 5-phosphate + H2O <=> D-Ribose 1,5-bisphosphate (R10205, EC 3.1.4.55). Catalysed by phosphoribosyl 1,2-cyclic phosphate phosphodiesterase: CEW88_04755.
